Thiamine metabolism - Acuticoccus sp. I52.16.1
KEGG pathway acut00730
Organism: Acuticoccus sp. I52.16.1 (Prokaryotes > Bacteria > Alphaproteobacteria > Acuticoccus)
Projected from a reference pathway through KEGG orthologs, so not all of it need apply to this organism.
Class: Metabolism > Metabolism of cofactors and vitamins

## Thiamine biosynthesis, archaea, AIR (+ NAD+) => TMP/TPP (module M00896, partly present)
1) Glycine + NAD+ => ADP-5-ethyl-4-methylthiazole-2-carboxylate. Reaction R12026. No gene is listed for this step.
2) ADP-5-ethyl-4-methylthiazole-2-carboxylate => 2-(2-Carboxy-4-methylthiazol-5-yl)ethyl phosphate. Reaction R10711. No gene is listed for this step.
3) New starting compound: Aminoimidazole ribotide => 4-Amino-2-methyl-5-(phosphooxymethyl)pyrimidine. Aminoimidazole ribotide + S-Adenosyl-L-methionine <=> 4-Amino-2-methyl-5-(phosphooxymethyl)pyrimidine + 5'-Deoxyadenosine + L-Methionine + Formate + CO (R03472, EC 4.1.99.17). Catalysed by phosphomethylpyrimidine synthase: thiC (MRB58_24325).
4) 4-Amino-2-methyl-5-(phosphooxymethyl)pyrimidine => 4-Amino-5-hydroxymethyl-2-methylpyrimidine diphosphate. ATP + 4-Amino-2-methyl-5-(phosphooxymethyl)pyrimidine <=> ADP + 4-Amino-5-hydroxymethyl-2-methylpyrimidine diphosphate (R04509, EC 2.7.4.7). Catalysed by hydroxymethylpyrimidine/phosphomethylpyrimidine kinase: thiD (MRB58_00015).
5) 4-Amino-5-hydroxymethyl-2-methylpyrimidine diphosphate + 2-(2-Carboxy-4-methylthiazol-5-yl)ethyl phosphate => Thiamin monophosphate. 4-Amino-5-hydroxymethyl-2-methylpyrimidine diphosphate + 2-(2-Carboxy-4-methylthiazol-5-yl)ethyl phosphate <=> Thiamin monophosphate + Diphosphate + CO2 (R10712, EC 2.5.1.3). Catalysed by thiamine-phosphate pyrophosphorylase: MRB58_18140.
6) Thiamin monophosphate => Thiamin diphosphate. ATP + Thiamin monophosphate <=> ADP + Thiamin diphosphate (R00617, EC 2.7.4.16). Catalysed by thiamine-monophosphate kinase: thiL (MRB58_18460).

## Thiamine salvage pathway, HMP/HET => TMP (module M00899, partly present)
1) 5-(2-Hydroxyethyl)-4-methylthiazole => 4-Methyl-5-(2-phosphooxyethyl)thiazole. Reaction R04448. No gene is listed for this step.
2) New starting compound: 4-Amino-5-hydroxymethyl-2-methylpyrimidine => 4-Amino-2-methyl-5-(phosphooxymethyl)pyrimidine. ATP + 4-Amino-5-hydroxymethyl-2-methylpyrimidine <=> ADP + 4-Amino-2-methyl-5-(phosphooxymethyl)pyrimidine (R03471, EC 2.7.1.49). Catalysed by hydroxymethylpyrimidine/phosphomethylpyrimidine kinase: thiD.
3) 4-Amino-2-methyl-5-(phosphooxymethyl)pyrimidine => 4-Amino-5-hydroxymethyl-2-methylpyrimidine diphosphate. Reaction R04509 (thiD), as in step 4 of module M00896.
4) 4-Amino-5-hydroxymethyl-2-methylpyrimidine diphosphate + 4-Methyl-5-(2-phosphooxyethyl)thiazole => Thiamin monophosphate. 4-Amino-5-hydroxymethyl-2-methylpyrimidine diphosphate + 4-Methyl-5-(2-phosphooxyethyl)thiazole <=> Diphosphate + Thiamin monophosphate (R03223, EC 2.5.1.3). Catalysed by thiamine-phosphate pyrophosphorylase: MRB58_18140.

## Further reactions
* Thiamin monophosphate => Thiamine. Thiamin monophosphate + H2O <=> Thiamine + Orthophosphate (R02135, EC 3.1.3.1). Catalysed by alkaline phosphatase: MRB58_06810.
* Thiamin diphosphate => Thiamin triphosphate. Thiamin diphosphate + ADP <=> Thiamin triphosphate + AMP (R11319, EC 2.7.4.3). Catalysed by adenylate kinase: MRB58_05115.
* Thiamine => 4-Amino-5-hydroxymethyl-2-methylpyrimidine + 5-(2-Hydroxyethyl)-4-methylthiazole. Thiamine + H2O <=> 4-Amino-5-hydroxymethyl-2-methylpyrimidine + 5-(2-Hydroxyethyl)-4-methylthiazole + H+ (R02133, EC 3.5.99.2). Catalysed by thiaminase (transcriptional activator TenA): MRB58_06145, MRB58_07185.
* 4-Amino-5-aminomethyl-2-methylpyrimidine => 4-Amino-5-hydroxymethyl-2-methylpyrimidine. 4-Amino-5-aminomethyl-2-methylpyrimidine + H2O <=> 4-Amino-5-hydroxymethyl-2-methylpyrimidine + Ammonia (R09993, EC 3.5.99.2). Catalysed by thiaminase (transcriptional activator TenA): MRB58_06145, MRB58_07185.
* D-Glyceraldehyde 3-phosphate + Pyruvate => 1-Deoxy-D-xylulose 5-phosphate. Pyruvate + D-Glyceraldehyde 3-phosphate <=> 1-Deoxy-D-xylulose 5-phosphate + CO2 (R05636, EC 2.2.1.7). Catalysed by 1-deoxy-D-xylulose-5-phosphate synthase: dxs (MRB58_03175).
* [Enzyme]-cysteine + L-Cysteine => [Enzyme]-S-sulfanylcysteine. [Enzyme]-cysteine + L-Cysteine <=> [Enzyme]-S-sulfanylcysteine + L-Alanine (R07460, EC 2.8.1.7). Catalysed by cysteine desulfurase: MRB58_11220, MRB58_22480.
